A KEGG organism pathway
Organism: Pan paniscus (bonobo) (Eukaryotes > Animals > Mammals > Primates)
Genes are placed on KEGG's reference pathway by orthology. The organism may not use every step.

[Interactions and regulation (reference wiring, genes placed by orthology)]
  L-Adrenaline activates ADRB1/ADRB2/ADRB3.
  ADRB1/ADRB2/ADRB3 activates GNAS/117974231 [GNAS].
  GNAS/117974231 [GNAS] activates ADCY5/ADCY6.
  ADCY5/ADCY6 activates 3',5'-Cyclic AMP.
  3',5'-Cyclic AMP activates PRKACA/PRKACB/PRKACG.
  PRKACA/PRKACB/PRKACG activates CREB1 and KCNMA1.
  CREB1 induces expression of REN.
  L-Noradrenaline activates ADRB1/ADRB2/ADRB3.
  Prostaglandin E2 activates PTGER2 group (PTGER2, PTGER4, 117981600 [PTGER4], 129394053 [PTGER4]).
  PTGER2 group activates GNAS/117974231 [GNAS].
  Adenosine activates ADORA1.
  ADORA1 activates GNAI3/GNAI2/GNAI1.
  GNAI3/GNAI2/GNAI1 inhibits ADCY5/ADCY6.
  ADCYAP1 activates ADCYAP1R1.
  ADCYAP1R1 activates GNAS/117974231 [GNAS].
  AQP1 indirectly activates PTGER2 group.
  Calcium cation inhibits ADCY5/ADCY6.
  EDN1/EDN2/EDN3 activates EDNRA.
  EDNRA activates GNAQ.
  EDNRA inhibits KCNJ2.
  GNAQ activates PLCB2 group (PLCB2, PLCB1, PLCB4, PLCB3).
  PLCB2 group activates D-myo-Inositol 1,4,5-trisphosphate.
  D-myo-Inositol 1,4,5-trisphosphate activates ITPR1/ITPR2/ITPR3.
  AGTR1 activates Angiotensin II.
  AGTR1 activates GNAQ.
  Calcium cation activates PDE1A/PDE1C/PDE1B and CALM1 group (CALM1, CALM3, CALML6, CALM2, CALML5, CALML3, CALML4, 100976055 [CALM]).
  CALM1 group activates PPP3CB group (PPP3CB, PPP3CC, PPP3CA, PPP3R2, PPP3R1).
  Nitric oxide activates GUCY1A1 group (GUCY1A1, GUCY1A2, GUCY1B1, 100980358 [GUCY1B]).
  GUCY1A1 group activates 3',5'-Cyclic GMP.
  3',5'-Cyclic GMP inhibits PDE3A/PDE3B.
  NPPA activates NPR1.
  NPR1 activates 3',5'-Cyclic GMP.

[Genes]
  ACE (100980711): angiotensin-converting enzyme isoform X4 [K01283; EC 3.4.15.1]
  100981368: LOW QUALITY PROTEIN: angiotensin-converting enzyme-like protein Ace3 [K01283; EC 3.4.15.1]
  CTSB (100987583): cathepsin B isoform X2 [K01363; EC 3.4.22.1]
  REN (100984353): renin [K01380; EC 3.4.23.15]
  CALM1 (100968473): calmodulin-1 isoform X2 [K02183]
  100976055: calmodulin-2-like [K02183]
  CALM3 (100977014): calmodulin-3 [K02183]
  CALML6 (100979074): calmodulin-like protein 6 [K02183]
  CALM2 (100980454): calmodulin-2 isoform X1 [K02183]
  CALML5 (100990459): calmodulin-like protein 5 [K02183]
  CALML3 (100990795): calmodulin-like protein 3 [K02183]
  CALML4 (100996176): calmodulin-like protein 4 isoform X1 [K02183]
  ADRB1 (100978740): beta-1 adrenergic receptor [K04141]
  ADRB2 (100983950): beta-2 adrenergic receptor isoform X2 [K04142]
  ADRB3 (100972927): beta-3 adrenergic receptor [K04143]
  AGTR1 (100992718): type-1 angiotensin II receptor isoform X3 [K04166]
  EDNRA (100968812): endothelin-1 receptor [K04197]
  PTGER2 (100969154): prostaglandin E2 receptor EP2 subtype [K04259]
  PTGER4 (100975287): prostaglandin E2 receptor EP4 subtype [K04261]
  117981600: uncharacterized protein LOC117981600 [K04261]
  129394053: uncharacterized protein LOC129394053 [K04261]
  ADORA1 (100993503): adenosine receptor A1 isoform X1 [K04265]
  PRKACA (100968237): cAMP-dependent protein kinase catalytic subunit alpha isoform X1 [K04345; EC 2.7.11.11]
  PRKACB (100970917): cAMP-dependent protein kinase catalytic subunit beta isoform X1 [K04345; EC 2.7.11.11]
  PRKACG (100982589): cAMP-dependent protein kinase catalytic subunit gamma [K04345; EC 2.7.11.11]
  PPP3CB (100968593): serine/threonine-protein phosphatase 2B catalytic subunit beta isoform isoform X1 [K04348; EC 3.1.3.16]
  PPP3CC (100976831): serine/threonine-protein phosphatase 2B catalytic subunit gamma isoform isoform X5 [K04348; EC 3.1.3.16]
  PPP3CA (100976987): protein phosphatase 3 catalytic subunit alpha isoform X1 [K04348; EC 3.1.3.16]
  ADCYAP1R1 (100987344): pituitary adenylate cyclase-activating polypeptide type I receptor isoform X5 [K04587]
  GNAI3 (100968961): guanine nucleotide-binding protein G(i) subunit alpha-3 [K04630]
  GNAI2 (100974334): guanine nucleotide-binding protein G(i) subunit alpha-2 isoform X1 [K04630]
  GNAI1 (100985590): guanine nucleotide-binding protein G(i) subunit alpha-1 isoform X3 [K04630]
  GNAS (100990650): guanine nucleotide-binding protein G(s) subunit alpha isoform X2 [K04632]
  117974231: neuroendocrine secretory protein 55 [K04632]
  GNAQ (100986730): guanine nucleotide-binding protein G(q) subunit alpha isoform X1 [K04634]
  CACNA1C (100971701): voltage-dependent L-type calcium channel subunit alpha-1C isoform X6 [K04850]
  CACNA1D (100975108): voltage-dependent L-type calcium channel subunit alpha-1D isoform X4 [K04851]
  CACNA1F (100988624): voltage-dependent L-type calcium channel subunit alpha-1F isoform X1 [K04853]
  CACNA1S (100982136): voltage-dependent L-type calcium channel subunit alpha-1S [K04857]
  KCNMA1 (100978771): calcium-activated potassium channel subunit alpha-1 isoform X17 [K04936]
  ITPR1 (100984884): inositol 1,4,5-trisphosphate receptor type 1 [K04958]
  ITPR2 (100980378): inositol 1,4,5-trisphosphate receptor type 2 [K04959]
  ITPR3 (100982024): inositol 1,4,5-trisphosphate receptor type 3 isoform X5 [K04960]
  KCNJ2 (100973351): inward rectifier potassium channel 2 [K04996]
  CLCA1 (100980788): calcium-activated chloride channel regulator 1 [K05027]
  CLCA2 (100980451): calcium-activated chloride channel regulator 2 [K05028]
  CLCA4 (100981113): calcium-activated chloride channel regulator 4 [K05030]
  100981456: LOW QUALITY PROTEIN: calcium-activated chloride channel regulator 1-like [K05030]
  EDN3 (100980599): endothelin-3 isoform X1 [K05227]
  ADCYAP1 (100973430): pituitary adenylate cyclase-activating polypeptide isoform X3 [K05262]
  PLCB2 (100969344): 1-phosphatidylinositol 4,5-bisphosphate phosphodiesterase beta-2 isoform X8 [K05858; EC 3.1.4.11]
  PLCB1 (100969660): 1-phosphatidylinositol 4,5-bisphosphate phosphodiesterase beta-1 isoform X2 [K05858; EC 3.1.4.11]
  PLCB4 (100978643): 1-phosphatidylinositol 4,5-bisphosphate phosphodiesterase beta-4 isoform X1 [K05858; EC 3.1.4.11]
  PLCB3 (100987524): 1-phosphatidylinositol 4,5-bisphosphate phosphodiesterase beta-3 [K05858; EC 3.1.4.11]
  CREB1 (100974672): cyclic AMP-responsive element-binding protein 1 isoform X2 [K05870]
  PPP3R2 (100995767): calcineurin subunit B type 2 [K06268]
  PPP3R1 (117979174): calcineurin subunit B type 1 isoform X2 [K06268]
  ADCY5 (100989177): adenylate cyclase type 5 isoform X1 [K08045; EC 4.6.1.1]
  ADCY6 (100991116): adenylate cyclase type 6 isoform X1 [K08046; EC 4.6.1.1]
  AGT (100990550): angiotensinogen [K09821]
  AQP1 (103784130): aquaporin-1 isoform X1 [K09864]
  GUCY1A1 (100985928): guanylate cyclase soluble subunit alpha [K12318; EC 4.6.1.2]
  GUCY1A2 (100987635): guanylate cyclase soluble subunit alpha [K12318; EC 4.6.1.2]
  100980358: guanylate cyclase soluble subunit beta [K12319; EC 4.6.1.2]
  GUCY1B1 (100984704): guanylate cyclase soluble subunit beta [K12319; EC 4.6.1.2]
  NPR1 (100983770): atrial natriuretic peptide receptor 1 isoform X1 [K12323; EC 4.6.1.2]
  NPPA (100976028): natriuretic peptides A [K12334]
  PDE3B (100972602): cGMP-inhibited 3',5'-cyclic phosphodiesterase 3B isoform X1 [K13296; EC 3.1.4.17]
  PDE1A (100981582): dual specificity calcium/calmodulin-dependent 3',5'-cyclic nucleotide phosphodiesterase 1A isoform X10 [K13755; EC 3.1.4.17]
  PDE1C (100989825): dual specificity calcium/calmodulin-dependent 3',5'-cyclic nucleotide phosphodiesterase 1C isoform X5 [K13755; EC 3.1.4.17]
  PDE1B (100995565): dual specificity calcium/calmodulin-dependent 3',5'-cyclic nucleotide phosphodiesterase 1B isoform X3 [K13755; EC 3.1.4.17]
  100987781: calcium release-activated calcium channel protein 1 isoform X1 [K16056]
  EDN1 (100982777): endothelin-1 isoform X1 [K16366]
  EDN2 (100976668): endothelin-2 [K16367]
  PDE3A (100991054): cGMP-inhibited 3',5'-cyclic phosphodiesterase 3A isoform X1 [K19021; EC 3.1.4.17]
  PRKG2 (100978260): cGMP-dependent protein kinase 2 isoform X1 [K19477; EC 2.7.11.12]

The pathway described above: Renin secretion - Pan paniscus (bonobo)
KEGG pathway pps04924
Class: Organismal Systems > Endocrine system
